MapMan bin: Protein biosynthesis > ribosome biogenesis > large ribosomal subunit (LSU) > LSU proteome > component RPL36a
Species: Daucus carota
Database: MapMan bin assignment (PLAZA 5.0)
Identifier: 17.1.2.1.38
Parent bin: Protein biosynthesis > ribosome biogenesis > large ribosomal subunit (LSU) > LSU proteome

Genes assigned to this bin (4):
DCAR_030373, DCAR_023459, DCAR_026897, DCAR_002583
